A KEGG organism pathway
Organism: Aneurinibacillus thermoaerophilus (Prokaryotes > Bacteria > Bacilli > Aneurinibacillus)
Genes are placed on KEGG's reference pathway by orthology. The organism may not use every step.

## Reaction sequence 1
(1) D-Fructose 6-phosphate => D-Glucosamine 6-phosphate. L-Glutamine + D-Fructose 6-phosphate <=> L-Glutamate + D-Glucosamine 6-phosphate (R00768, EC 2.6.1.16). Catalysed by glutamine---fructose-6-phosphate transaminase (isomerizing): glmS (K3F53_01475), glmS (K3F53_07465).
(2) D-Glucosamine 6-phosphate <=> alpha-D-Glucosamine 1-phosphate. alpha-D-Glucosamine 1-phosphate <=> D-Glucosamine 6-phosphate (R02060, EC 5.4.2.10). Catalysed by phosphoglucosamine mutase: glmM (K3F53_01470).
(3) alpha-D-Glucosamine 1-phosphate => N-Acetyl-alpha-D-glucosamine 1-phosphate. Acetyl-CoA + alpha-D-Glucosamine 1-phosphate <=> CoA + N-Acetyl-alpha-D-glucosamine 1-phosphate (R05332, EC 2.3.1.157). Catalysed by bifunctional UDP-N-acetylglucosamine pyrophosphorylase / glucosamine-1-phosphate N-acetyltransferase: glmU (K3F53_00545).
(4) N-Acetyl-alpha-D-glucosamine 1-phosphate => UDP-N-acetyl-alpha-D-glucosamine. UTP + N-Acetyl-alpha-D-glucosamine 1-phosphate <=> Diphosphate + UDP-N-acetyl-alpha-D-glucosamine (R00416, EC 2.7.7.23). Catalysed by bifunctional UDP-N-acetylglucosamine pyrophosphorylase / glucosamine-1-phosphate N-acetyltransferase: glmU.
(5) UDP-N-acetyl-alpha-D-glucosamine => UDP-N-acetyl-3-(1-carboxyvinyl)-D-glucosamine. Phosphoenolpyruvate + UDP-N-acetyl-alpha-D-glucosamine <=> UDP-N-acetyl-3-(1-carboxyvinyl)-D-glucosamine + Orthophosphate (R00660, EC 2.5.1.7). Catalysed by UDP-N-acetylglucosamine 1-carboxyvinyltransferase: murA (K3F53_12140), murA (K3F53_17415), K3F53_17670.
(6) UDP-N-acetyl-3-(1-carboxyvinyl)-D-glucosamine => UDP-N-acetylmuramate. UDP-N-acetylmuramate + NAD+ <=> UDP-N-acetyl-3-(1-carboxyvinyl)-D-glucosamine + NADH + H+ (R03191, EC 1.3.1.98). Catalysed by UDP-N-acetylmuramate dehydrogenase: murB (K3F53_12145). Alternatively: UDP-N-acetylmuramate + NADP+ <=> UDP-N-acetyl-3-(1-carboxyvinyl)-D-glucosamine + NADPH + H+ (R03192, EC 1.3.1.98). Catalysed by UDP-N-acetylmuramate dehydrogenase: murB.

## Reaction sequence 2
(1) D-Fructose 6-phosphate <=> D-Mannose 6-phosphate. D-Mannose 6-phosphate <=> D-Fructose 6-phosphate (R00772, EC 5.3.1.8). Catalysed by mannose-6-phosphate isomerase: K3F53_08215.
(2) D-Mannose 6-phosphate <=> D-Mannose 1-phosphate (R01818, EC 5.4.2.8). Catalysed by phosphomannomutase / phosphoglucomutase: K3F53_08235.
(3) D-Mannose 1-phosphate <=> GDP-mannose. GTP + D-Mannose 1-phosphate <=> Diphosphate + GDP-mannose (R00885, EC 2.7.7.13). Catalysed by mannose-1-phosphate guanylyltransferase: K3F53_08220; mannose-1-phosphate guanylyltransferase: K3F53_08410.

## Reaction sequence 3
(1) UDP-glucose => UDP-glucuronate. UDP-glucose + H2O + 2 NAD+ <=> UDP-glucuronate + 2 NADH + 2 H+ (R00286, EC 1.1.1.22). Catalysed by UDPglucose 6-dehydrogenase: K3F53_00430, K3F53_10260, K3F53_12875.
(2) UDP-glucuronate <=> UDP-D-galacturonate (R01385, EC 5.1.3.6). Catalysed by UDP-glucuronate 4-epimerase: K3F53_17260.

## Further reactions
- alpha-D-Glucose 6-phosphate <=> D-Glucose 1-phosphate. D-Glucose 1-phosphate <=> alpha-D-Glucose 6-phosphate (R00959, EC 5.4.2.2). Catalysed by phosphoglucomutase: K3F53_05615; phosphomannomutase / phosphoglucomutase: K3F53_08235.
- UDP-glucose <=> UDP-alpha-D-galactose (R00291, EC 5.1.3.2). Catalysed by UDP-glucose 4-epimerase: K3F53_15195.
- D-Glucosamine 6-phosphate => D-Fructose 6-phosphate. D-Glucosamine 6-phosphate + H2O <=> D-Fructose 6-phosphate + Ammonia (R00765, EC 3.5.99.6). Catalysed by glucosamine-6-phosphate deaminase: nagB (K3F53_06190).
- UDP-N-acetyl-alpha-D-glucosamine <=> UDP-N-acetyl-D-mannosamine (R00420, EC 5.1.3.14). Catalysed by UDP-N-acetylglucosamine 2-epimerase (non-hydrolysing): wecB (K3F53_17560).
- N-Acetyl-D-glucosamine 6-phosphate => D-Glucosamine 6-phosphate. N-Acetyl-D-glucosamine 6-phosphate + H2O <=> D-Glucosamine 6-phosphate + Acetate (R02059, EC 3.5.1.25). Catalysed by N-acetylglucosamine-6-phosphate deacetylase: nagA (K3F53_06185).
- N-Acetyl-D-glucosamine => N-Acetyl-D-glucosamine 6-phosphate. Protein N(pi)-phospho-L-histidine + N-Acetyl-D-glucosamine <=> Protein histidine + N-Acetyl-D-glucosamine 6-phosphate (R05199, EC 2.7.1.193). Catalysed by N-acetylglucosamine PTS system EIICBA or EIICB component: nagE (K3F53_06180).
- alpha-D-Glucose 6-phosphate <=> beta-D-Fructose 6-phosphate (R02740, EC 5.3.1.9). Catalysed by glucose-6-phosphate isomerase: K3F53_05610, K3F53_06380.
- alpha-D-Glucose 6-phosphate <=> D-Fructose 6-phosphate (R13199, EC 5.3.1.9). Catalysed by glucose-6-phosphate isomerase: K3F53_05610, K3F53_06380.
- D-Glucose 1-phosphate => dTDP-glucose. dTTP + D-Glucose 1-phosphate <=> Diphosphate + dTDP-glucose (R02328, EC 2.7.7.24). Catalysed by glucose-1-phosphate thymidylyltransferase: K3F53_10265.
- D-Glucose => alpha-D-Glucose 6-phosphate. Protein N(pi)-phospho-L-histidine + D-Glucose <=> Protein histidine + alpha-D-Glucose 6-phosphate (R02738, EC 2.7.1.199). Catalysed by glucose PTS system EIICBA or EIICB component: ptsG (K3F53_06370).

Name of this pathway: Amino sugar and nucleotide sugar metabolism - Aneurinibacillus thermoaerophilus
KEGG pathway athe00520
Class: Metabolism > Glycan biosynthesis and metabolism

## Modules complete in this genome
- UDP-GlcNAc biosynthesis, prokaryotes, Fru-6P => UDP-GlcNAc (M00909)
- UDP-MurNAc biosynthesis, Fru-6P => UDP-MurNAc (M00995)
- UDP-GlcA/GalA biosynthesis, UDP-Glc => UDP-GlcA => UDP-GalA (M00999)
- GDP-Man biosynthesis, Fru-6P => GDP-Man (M01000)
